Spermidine biosynthesis in Prauserella rugosa

Class: Amine and polyamine biosynthesis. Proteins placed by automatic annotation (unreviewed entries).

Sub-pathway: spermidine from putrescine
Step 1 of 1: spermidine synthase (EC 2.5.1.16). Genes: speE (JD82_00829, A0A660CAU3)
  S-adenosyl 3-(methylsulfanyl)propylamine + putrescine = S-methyl-5'-thioadenosine + spermidine + H(+) [RHEA:12721]
